One subsystem of EMBL GEMs Prevotella marshii DSM 16973 JCM 13450, a genome-scale metabolic model of Prevotella marshii DSM 16973 JCM 13450: 8 reactions and 11 genes.
The model file names no subsystems; reactions are grouped by the subsystem or pathway that their identifiers have in BiGG, VMH, KEGG or MetaCyc, so a group may be only a fragment of its pathway.

reaction | equation | compartment | EC | gene rule | PMID
Alanyl aminopeptidase (cys-gly) | Cys-Gly + H2O => L-Cysteine + Glycine | cytosol | 3.4.13.18 | WP_006948750.1 or WP_006948902.1 or WP_006948949.1 | -
Sulfate adenyltransferase | ATP + GTP + H2O + Sulfate => Adenosine 5'-phosphosulfate + GDP + Phosphate + Diphosphate | cytosol | 2.7.7.4 | WP_006950719.1 | -
Adenylyl-sulfate kinase | Adenosine 5'-phosphosulfate + ATP => ADP + H+ + 3'-Phosphoadenylyl sulfate | cytosol | 2.7.1.25 | WP_006948463.1 | -
Phosphoadenylyl-sulfate reductase (thioredoxin) | 3'-Phosphoadenylyl sulfate + Reduced thioredoxin => 2 H+ + Adenosine 3',5'-bisphosphate + Sulfite + Oxidized thioredoxin | cytosol | 1.8.4.8 | WP_006947886.1 | -
3',5'-bisphosphate nucleotidase | H2O + Adenosine 3',5'-bisphosphate => AMP + Phosphate | cytosol | 3.1.3.7 | WP_006948894.1 | -
Sulfite reductase  NADPH2 | 5 H+ + 3 NADPH + Sulfite => 3 H2O + Hydrogen sulfide + 3 NADP+ | cytosol | 1.8.1.2 | - | -
Cysteine synthase | O-Acetyl-L-serine + Hydrogen sulfide => Acetate + L-Cysteine + H+ | cytosol | 2.5.1.65 | WP_024991013.1 | -
Serine O-acetyltransferase | Acetyl-CoA + L-Serine <=> O-Acetyl-L-serine + CoA | cytosol | 2.3.1.30 | WP_006948211.1 or WP_006949574.1 or WP_024990849.1 | -

Genes: WP_006948463.1, WP_006948750.1, WP_006948902.1, WP_006948949.1, WP_006948894.1, WP_024991013.1, WP_006947886.1, WP_006950719.1, WP_006948211.1, WP_006949574.1, WP_024990849.1

Subsystem: Cysteine Metabolism